MapMan bin: Vesicle trafficking > anterograde trafficking > AP-3 vacuole cargo adaptor complex > large subunit delta *(AP3D)
Species: Solanum tuberosum
Database: MapMan bin assignment (Mercator4 v7, UniTato)
Identifier: 22.1.6.1
Parent bin: Vesicle trafficking > anterograde trafficking > AP-3 vacuole cargo adaptor complex

Genes assigned to this bin (1):
- Soltu.DM.03G033700
